Galactose metabolism - Fragilariopsis cylindrus
KEGG pathway fcy00052
Organism: Fragilariopsis cylindrus (Eukaryotes > Protists > Stramenopiles > Diatoms)
Derived from the reference map by orthology, which does not show that the pathway is active here.
Only part of this genome's gene assignments is listed here.
Class: Metabolism > Carbohydrate metabolism

## UDP-Galf biosynthesis, UDP-Glc => UDP-Galf (module M01004, complete in this genome)
1. UDP-glucose <=> UDP-alpha-D-galactose (R00291, EC 5.1.3.2). Catalysed by UDP-glucose 4-epimerase: UGE2 (FRACYDRAFT_291631).
2. UDP-alpha-D-galactose <=> UDP-alpha-D-galactofuranose (R00505, EC 5.4.99.9). Catalysed by UDP-galactopyranose mutase: FRACYDRAFT_226210.

## Galactose degradation, Leloir pathway, galactose => alpha-D-glucose-1P (module M00632, partly present)
1. D-Galactose <=> alpha-D-Galactose (R10619, EC 5.1.3.3). Catalysed by aldose 1-epimerase: FRACYDRAFT_140665.
2. alpha-D-Galactose => alpha-D-Galactose 1-phosphate. ATP + alpha-D-Galactose <=> ADP + alpha-D-Galactose 1-phosphate (R01092, EC 2.7.1.6). Catalysed by galactokinase: GALK1 (FRACYDRAFT_291630).
3. alpha-D-Galactose 1-phosphate + UDP-glucose <=> UDP-alpha-D-galactose + D-Glucose 1-phosphate. Reaction R00955.
4. UDP-alpha-D-galactose <=> UDP-glucose. Reaction R00291 (UGE2), as in step 1 of module M01004.

## Further reactions
- D-Tagatose 6-phosphate <=> D-Tagatose 1,6-bisphosphate. D-Tagatose 6-phosphate + ATP <=> D-Tagatose 1,6-bisphosphate + ADP (R03236, EC 2.7.1.11). Catalysed by 6-phosphofructokinase 1: ATP-PFK1 (FRACYDRAFT_273844).
- D-Tagatose 6-phosphate <=> D-Tagatose 1,6-bisphosphate. CTP + D-Tagatose 6-phosphate <=> CDP + D-Tagatose 1,6-bisphosphate (R03237, EC 2.7.1.11). Catalysed by 6-phosphofructokinase 1: ATP-PFK1.
- D-Tagatose 6-phosphate <=> D-Tagatose 1,6-bisphosphate. UTP + D-Tagatose 6-phosphate <=> UDP + D-Tagatose 1,6-bisphosphate (R03238, EC 2.7.1.11). Catalysed by 6-phosphofructokinase 1: ATP-PFK1.
- D-Tagatose 6-phosphate <=> D-Tagatose 1,6-bisphosphate. ITP + D-Tagatose 6-phosphate <=> IDP + D-Tagatose 1,6-bisphosphate (R03239, EC 2.7.1.11). Catalysed by 6-phosphofructokinase 1: ATP-PFK1.
- alpha-D-Galactose 1-phosphate <=> UDP-alpha-D-galactose. UTP + alpha-D-Galactose 1-phosphate <=> Diphosphate + UDP-alpha-D-galactose (R00502, EC 2.7.7.64). Catalysed by UDP-sugar pyrophosphorylase: USP2 (FRACYDRAFT_211962), USP1 (FRACYDRAFT_237242).
- alpha-D-Glucose <=> alpha-D-Glucose 6-phosphate. ATP + alpha-D-Glucose <=> ADP + alpha-D-Glucose 6-phosphate (R01786, EC 2.7.1.2). Catalysed by glucokinase: GLK2 (FRACYDRAFT_216851).
- D-Glucose 1-phosphate <=> UDP-glucose. UTP + D-Glucose 1-phosphate <=> Diphosphate + UDP-glucose (R00289, EC 2.7.7.64, 2.7.7.9). Catalysed by UTP--glucose-1-phosphate uridylyltransferase: UGPA/PGM (FRACYDRAFT_213392); UDP-sugar pyrophosphorylase: USP2, USP1.
- D-Glucose 1-phosphate <=> alpha-D-Glucose 6-phosphate (R00959, EC 5.4.2.2). Catalysed by phosphoglucomutase: PGM2 (FRACYDRAFT_263231).

## Modules complete in this genome
- UDP-Galf biosynthesis, UDP-Glc => UDP-Galf (M01004)
